Glycerol degradation via glycerol kinase pathway in Pasteurella multocida subsp. multocida str. Pm70

Class: Polyol metabolism. Proteins placed by automatic annotation (unreviewed entries).

Sub-pathway: glycerone phosphate from sn-glycerol 3-phosphate (anaerobic route)
Step 1 of 1: glycerol-3-phosphate dehydrogenase (EC 1.1.5.3). Genes: glpA (PM1442, Q9CL06)
  a quinone + sn-glycerol 3-phosphate = dihydroxyacetone phosphate + a quinol [RHEA:18977]
